Organism: Homo sapiens

Predicted complexes listed under this subunit:
1. [this subunit], CACNG6, RNF121 [hu.MAP3]

Subunit: SLC38A3